L-arabinose degradation via L-arabinitol in Aspergillus tubingensis CBS 134.48

Class: Carbohydrate degradation. Proteins placed by automatic annotation (unreviewed entries).

Sub-pathway: D-xylulose 5-phosphate from L-arabinose (fungal route)
Step 4 of 5: D-xylulose reductase (EC 1.1.1.9). Genes: ASPTUDRAFT_191997 (A0A1L9MXC7), ASPTUDRAFT_123155 (A0A1L9N0D6), ASPTUDRAFT_170570 (A0A1L9N2W6), ASPTUDRAFT_190090 (A0A1L9N313), ASPTUDRAFT_50298 (A0A1L9NGW9), ASPTUDRAFT_61331 (A0A1L9NHM9)
  xylitol + NAD(+) = D-xylulose + NADH + H(+) [RHEA:20433]
Step 4 of 5: D-xylulose reductase (EC 1.1.1.9); L-arabinitol 4-dehydrogenase (EC 1.1.1.12). Genes: ASPTUDRAFT_60855 (A0A1L9NIK1)
  xylitol + NAD(+) = D-xylulose + NADH + H(+) [RHEA:20433]
  L-arabinitol + NAD(+) = L-xylulose + NADH + H(+) [RHEA:16381]

Not placed at a step:
Other members. Genes: ASPTUDRAFT_180125 (A0A1L9MRF9), ASPTUDRAFT_196426 (A0A1L9NFN9), ASPTUDRAFT_49233 (A0A1L9NK07)
